# Non-homologous end-joining - Pseudoxanthomonas daejeonensis
KEGG pathway pdd03450
Organism: Pseudoxanthomonas daejeonensis (Prokaryotes > Bacteria > other Gammaproteobacteria > Pseudoxanthomonas)
The steps and any description are KEGG's general ones. This genome's genes are matched to them by orthology.
Class: Genetic Information Processing > Replication and repair

Nonhomologous end joining (NHEJ) eliminates DNA double-strand breaks (DSBs) by direct ligation. NHEJ involves binding of the KU heterodimer to double-stranded DNA ends, recruitment of DNA-PKcs (MRX complex in yeast), processing of ends, and recruitment of the DNA ligase IV (LIG4)-XRCC4 complex, which brings about ligation. A recent study shows that bacteria accomplish NHEJ using just two proteins (Ku and DNA ligase), whereas eukaryotes require many factors. NHEJ repairs DSBs at all stages of the cell cycle, bringing about the ligation of two DNA DSBs without the need for sequence homology, and so is error-prone.

Genes
* MNQ95_06405: Ku protein [K10979]
* ligD (MNQ95_06410): DNA ligase D [K01971; EC 6.5.1.1]
